Organism: Lactuca sativa
Source: MapMan bin assignment (PLAZA 5.0)

Genes assigned to this bin (2):
- Lsat_1_v5_gn_1_76961
- Lsat_1_v5_gn_2_108480

MapMan bin: Multi-process regulation > phosphatidylinositol and inositol phosphate system > degradation > 5-phosphatase activities > type-II inositol-polyphosphate 5-phosphatase
Identifier: 27.5.2.4.2
Parent bin: Multi-process regulation > phosphatidylinositol and inositol phosphate system > degradation > 5-phosphatase activities
